GMP biosynthesis in Rhizobium sophoriradicis

Class: Purine metabolism. Proteins placed by automatic annotation (unreviewed entries).

Sub-pathway: GMP from XMP (L-Gln route)
Step 1 of 1: GMP synthase (glutamine-hydrolyzing) (EC 6.3.5.2). Genes: guaA (CPT34_13440, A0A2A5KUE7)
  XMP + L-glutamine + ATP + H2O = GMP + L-glutamate + AMP + diphosphate + 2 H(+) [RHEA:11680]
